Butanoate metabolism - Paraburkholderia bonniea
KEGG pathway pbon00650
Organism: Paraburkholderia bonniea (Prokaryotes > Bacteria > Betaproteobacteria > Paraburkholderia)
Projected from a reference pathway through KEGG orthologs, so not all of it need apply to this organism.
Class: Metabolism > Carbohydrate metabolism

Ketone body biosynthesis, acetyl-CoA => acetoacetate/3-hydroxybutyrate/acetone (module M00088, partly present)
1. Acetyl-CoA <=> Acetoacetyl-CoA. 2 Acetyl-CoA <=> CoA + Acetoacetyl-CoA (R00238, EC 2.3.1.9). Catalysed by acetyl-CoA C-acetyltransferase: QS306_07530, QS306_07805, QS306_13525.
2. Acetoacetyl-CoA + Acetyl-CoA => (S)-3-Hydroxy-3-methylglutaryl-CoA. Reaction R01978. No gene is listed for this step.
3. (S)-3-Hydroxy-3-methylglutaryl-CoA => Acetoacetate + Acetyl-CoA. (S)-3-Hydroxy-3-methylglutaryl-CoA <=> Acetyl-CoA + Acetoacetate (R01360, EC 4.1.3.4). Catalysed by hydroxymethylglutaryl-CoA lyase: QS306_00900.
4. Acetoacetate <=> (R)-3-Hydroxybutanoate. (R)-3-Hydroxybutanoate + NAD+ <=> Acetoacetate + NADH + H+ (R01361, EC 1.1.1.30). Catalysed by 3-hydroxybutyrate dehydrogenase: QS306_05495.
5. From the product of step 3: Acetoacetate => Acetone. Acetoacetate <=> Acetone + CO2 (R01366, EC 4.1.1.4). Catalysed by acetoacetate decarboxylase: QS306_11000, QS306_11005.

GABA (gamma-Aminobutyrate) shunt (module M00027, partly present)
1. L-Glutamate => 4-Aminobutanoate. Reaction R00261. No gene is listed for this step.
2. 4-Aminobutanoate <=> Succinate semialdehyde. 4-Aminobutanoate + 2-Oxoglutarate <=> Succinate semialdehyde + L-Glutamate (R01648, EC 2.6.1.19). Catalysed by 4-aminobutyrate aminotransferase: QS306_14810.
3. Succinate semialdehyde => Succinate. Succinate semialdehyde + NAD+ + H2O <=> Succinate + NADH + H+ (R00713, EC 1.2.1.16). Catalysed by succinate-semialdehyde dehydrogenase / glutarate-semialdehyde dehydrogenase: QS306_04170, QS306_14180, QS306_14805. Alternatively: Succinate semialdehyde + NADP+ + H2O <=> Succinate + NADPH + H+ (R00714, EC 1.2.1.16, 1.2.1.79). Catalysed by succinate-semialdehyde dehydrogenase / glutarate-semialdehyde dehydrogenase: QS306_04170, QS306_14180, QS306_14805.

Further reactions
Acetoacetate <=> Acetoacetyl-CoA. Succinyl-CoA + Acetoacetate <=> Succinate + Acetoacetyl-CoA (R00410, EC 2.8.3.5). Catalysed by 3-oxoacid CoA-transferase subunit A: QS306_06710; 3-oxoacid CoA-transferase subunit B: QS306_06715.
Succinate <=> Fumarate. Quinone + Succinate <=> Hydroquinone + Fumarate (R02164, EC 1.3.5.1). Catalysed by succinate dehydrogenase flavoprotein subunit: sdhA (QS306_16865); succinate dehydrogenase iron-sulfur subunit: QS306_16860; succinate dehydrogenase cytochrome b subunit: sdhC (QS306_16875); succinate dehydrogenase membrane anchor subunit: sdhD (QS306_16870).
Pyruvate => (S)-2-Acetolactate. (S)-2-Acetolactate + CO2 <=> 2 Pyruvate (R00226, EC 2.2.1.6). Catalysed by acetolactate synthase I/II/III large subunit: QS306_01410, QS306_16110, QS306_16335; acetolactate synthase I/III small subunit: ilvN (QS306_16105).
Butanoyl-CoA => Crotonoyl-CoA. Butanoyl-CoA + FAD <=> FADH2 + Crotonoyl-CoA (R01175, EC 1.3.8.1). Catalysed by butyryl-CoA dehydrogenase: QS306_13540.
Crotonoyl-CoA <=> (S)-3-Hydroxybutanoyl-CoA. (S)-3-Hydroxybutanoyl-CoA <=> Crotonoyl-CoA + H2O (R03026, EC 4.2.1.17). Catalysed by enoyl-CoA hydratase: QS306_02940.
(S)-3-Hydroxybutanoyl-CoA <=> Acetoacetyl-CoA. (S)-3-Hydroxybutanoyl-CoA + NAD+ <=> Acetoacetyl-CoA + NADH + H+ (R01975, EC 1.1.1.35). Catalysed by 3-hydroxyacyl-CoA dehydrogenase: QS306_03295, QS306_07795.
(S)-3-Hydroxybutanoyl-CoA <=> Acetoacetyl-CoA. (S)-3-Hydroxybutanoyl-CoA + NADP+ <=> Acetoacetyl-CoA + NADPH + H+ (R01976, EC 1.1.1.157). Catalysed by 3-hydroxybutyryl-CoA dehydrogenase: QS306_15930.
(R)-3-Hydroxybutanoyl-CoA <=> Acetoacetyl-CoA. (R)-3-Hydroxybutanoyl-CoA + NADP+ <=> Acetoacetyl-CoA + NADPH + H+ (R01977, EC 1.1.1.36). Catalysed by acetoacetyl-CoA reductase: QS306_07535.
(R)-3-Hydroxybutanoyl-CoA <=> Poly-beta-hydroxybutyrate. n (R)-3-Hydroxybutanoyl-CoA <=> Poly-beta-hydroxybutyrate + n CoA (R04254, EC 2.3.1.304). Catalysed by poly[(R)-3-hydroxyalkanoate] polymerase subunit PhaC: phaC (QS306_07525).
Poly-beta-hydroxybutyrate <=> (R)-3-((R)-3-Hydroxybutanoyloxy)butanoate. Poly-beta-hydroxybutyrate + H2O <=> Poly[(R)-3-hydroxybutanoate]x + (R)-3-((R)-3-Hydroxybutanoyloxy)butanoate (R05118, EC 3.1.1.75). Catalysed by poly(3-hydroxybutyrate) depolymerase: phaZ (QS306_16430).
Succinyl-CoA <=> Succinate. Succinyl-CoA + Acetate <=> Acetyl-CoA + Succinate (R10343, EC 2.8.3.18). Catalysed by succinyl-CoA:acetate CoA-transferase: QS306_14770.
